# Novobiocin biosynthesis - Proteus penneri
KEGG pathway ppee00401
Organism: Proteus penneri (Prokaryotes > Bacteria > Enterobacteria > Proteus)
Derived from the reference map by orthology, which does not show that the pathway is active here.
Only part of this genome's gene assignments is listed here.
Class: Metabolism > Biosynthesis of other secondary metabolites

Reactions
L-Tyrosine <=> 3-(4-Hydroxyphenyl)pyruvate. L-Tyrosine + 2-Oxoglutarate <=> 3-(4-Hydroxyphenyl)pyruvate + L-Glutamate (R00734, EC 2.6.1.1, 2.6.1.57, 2.6.1.9). Catalysed by aspartate aminotransferase: I6G31_03365; histidinol-phosphate aminotransferase: hisC (I6G31_03720), I6G31_17560; aromatic-amino-acid transaminase: I6G31_11405.
Prephenate => 3-(4-Hydroxyphenyl)pyruvate. Prephenate + NAD+ <=> 3-(4-Hydroxyphenyl)pyruvate + CO2 + NADH + H+ (R01728, EC 1.3.1.12). Catalysed by chorismate mutase / prephenate dehydrogenase: tyrA (I6G31_04815).
